Organism: Nocardioides piscis. Proteins placed by automatic annotation (unreviewed entries).

Sub-pathway: AMP from ADP
Step 1 of 1: adenylate kinase (EC 2.7.4.3). Genes: adk (G7071_08060, A0A6G7YES1)
  AMP + ATP = 2 ADP [RHEA:12973]

Sub-pathway: AMP from adenine
Step 1 of 1: adenine phosphoribosyltransferase (EC 2.4.2.7). Genes: apt (G7071_16325, A0A6G7YL69)
  AMP + diphosphate = 5-phospho-alpha-D-ribose 1-diphosphate + adenine [RHEA:16609]

Pathway: AMP biosynthesis via salvage pathway (purine metabolism) in Nocardioides piscis.
